7,8-dihydroneopterin triphosphate biosynthesis in Aquabacterium lacunae

Class: Cofactor biosynthesis. Proteins placed by automatic annotation (unreviewed entries).

Sub-pathway: 7,8-dihydroneopterin triphosphate from GTP
Step 1 of 1: GTP cyclohydrolase I (EC 3.5.4.16). Genes: EYS42_07300 (A0A4Q9H5T2)
  GTP + H2O = 7,8-dihydroneopterin 3'-triphosphate + formate + H(+) [RHEA:17473]
